# C5-Branched dibasic acid metabolism - Pectobacterium cacticida
KEGG pathway pcac00660
Organism: Pectobacterium cacticida (Prokaryotes > Bacteria > Enterobacteria > Pectobacterium)
Derived from the reference map by orthology, which does not show that the pathway is active here.
Class: Metabolism > Carbohydrate metabolism

Isoleucine biosynthesis, pyruvate => 2-oxobutanoate (module M00535, partly present)
Step 1: Pyruvate => (R)-2-Methylmalate. Reaction R07399. No gene is listed for this step.
Step 2: (R)-2-Methylmalate <=> 2-Methylmaleate. (R)-2-Methylmalate <=> 2-Methylmaleate + H2O (R03896, EC 4.2.1.35). Catalysed by 3-isopropylmalate/(R)-2-methylmalate dehydratase large subunit: leuC (OI450_15050); 3-isopropylmalate/(R)-2-methylmalate dehydratase small subunit: OI450_12280, leuD (OI450_15055).
Step 3: 2-Methylmaleate <=> D-erythro-3-Methylmalate. 2-Methylmaleate + H2O <=> D-erythro-3-Methylmalate (R03898, EC 4.2.1.35). Catalysed by 3-isopropylmalate/(R)-2-methylmalate dehydratase large subunit: leuC; 3-isopropylmalate/(R)-2-methylmalate dehydratase small subunit: OI450_12280, leuD.
Step 4: D-erythro-3-Methylmalate <=> 2-Oxobutanoate. 2-Oxobutanoate + CO2 + NADH + H+ <=> D-erythro-3-Methylmalate + NAD+ (R00994, EC 1.1.1.85). Catalysed by 3-isopropylmalate dehydrogenase: leuB (OI450_12290), leuB (OI450_15045).

Further reactions
Pyruvate => (S)-2-Acetolactate. (S)-2-Acetolactate + CO2 <=> 2 Pyruvate (R00226, EC 2.2.1.6). Catalysed by acetolactate synthase I/II/III large subunit: OI450_16405, ilvG (OI450_01740), alsS (OI450_03480), ilvI (OI450_15030), ilvB (OI450_15150); acetolactate synthase I/III small subunit: ilvN (OI450_15025), ilvN (OI450_15155); acetolactate synthase II small subunit: ilvM (OI450_01745).
(S)-2-Acetolactate => (R)-Acetoin. (S)-2-Acetolactate <=> (R)-Acetoin + CO2 (R02948, EC 4.1.1.5). Catalysed by acetolactate decarboxylase: budA (OI450_03475).
Itaconate <=> Itaconyl-CoA. ATP + Itaconate + CoA <=> ADP + Orthophosphate + Itaconyl-CoA (R02404, EC 6.2.1.5). Catalysed by succinyl-CoA synthetase alpha subunit: sucD (OI450_12365); succinyl-CoA synthetase beta subunit: sucC (OI450_12370).
